A KEGG organism pathway
Organism: Rhodobiaceae bacterium SMS8 (Prokaryotes > Bacteria > Alphaproteobacteria > unclassified Rhodobiaceae)
Derived from the reference map by orthology, which does not show that the pathway is active here.
Only part of this genome's gene assignments is listed here.

Reactions
  Urea => Urea-1-carboxylate. ATP + Urea + HCO3- <=> ADP + Orthophosphate + Urea-1-carboxylate (R00774, EC 6.3.4.6). Catalysed by urea/guanidine carboxylase: accA1 (RHODOSMS8_03364).
  Urea-1-carboxylate => CO2. Urea-1-carboxylate + H2O <=> 2 CO2 + 2 Ammonia (R00005, EC 3.5.1.54). Catalysed by allophanate hydrolase: atzF (RHODOSMS8_03365).
  ATP + Guanidine + HCO3- <=> ADP + Orthophosphate + Carboxyguanidine (R13626, EC 6.3.4.26). Catalysed by urea/guanidine carboxylase: accA1.

This pathway is Atrazine degradation - Rhodobiaceae bacterium SMS8.
KEGG pathway rbs00791
Class: Metabolism > Xenobiotics biodegradation and metabolism
